One subsystem of EMBL GEMs Treponema phagedenis 4A, a genome-scale metabolic model of Treponema phagedenis 4A: 25 reactions and 12 genes.
The model file names no subsystems; reactions are grouped by the subsystem or pathway that their identifiers have in BiGG, VMH, KEGG or MetaCyc, so a group may be only a fragment of its pathway.

- D-Alanyl-D-alanine + H2O -> 2 D-Alanine in the periplasm. D alanine D alanine dipeptidase (EC 3.4.13.22), no gene assigned.
- H2O + Three disacharide linked murein units (tetrapeptide crosslinked tetrapeptide (A2pm->D-ala) & tetrapeptide corsslinked tetrapeptide (A2pm->D-ala)) (middle of chain) -> Three disacharide linked murein units (tetrapeptide crosslinked tetrapeptide (A2pm->D-ala), one uncrosslinked tetrapaptide) (middle of chain) in the periplasm. Murein D,D-endopeptidase (murein4px4px4p) (periplasm), no gene assigned.
- Three disacharide linked murein units (tetrapeptide crosslinked tetrapeptide (A2pm->D-ala), one uncrosslinked tetrapaptide) (middle of chain) -> N-Acetyl-D-glucosamine(anhydrous)N-Acetylmuramyl-tetrapeptide + Two disacharide linked murein units, tetrapeptide corsslinked tetrapeptide (A2pm->D-ala) (middle of chain) in the periplasm. Murein lytic transglycosylase (murein4px4p4p) (periplasm), encoded by FUT79_RS10350 [WP_024751973_1] or FUT79_RS05530 [WP_024753335_1] or WP_039943523.1.
- N-Acetyl-D-glucosamine(anhydrous)N-Acetylmuramyl-tetrapeptide [periplasm] + H+ [periplasm] -> N-Acetyl-D-glucosamine(anhydrous)N-Acetylmuramyl-tetrapeptide [cytosol] + H+ [cytosol]. GlcNAc-anhMurNAc tetrapeptide transport in via proton symport (periplasm), no gene assigned.
- N-Acetyl-D-glucosamine(anhydrous)N-Acetylmuramyl-tetrapeptide + H2O -> L-alanine-D-glutamate-meso-2,6-diaminoheptanedioate-D-alanine + N-Acetyl-D-glucosamine(anhydrous)N-Acetylmuramic acid in the cytosol. N-Acetyl-D-glucosamine(anhydrous)N-Acetylmuramyl-tetrapeptide amidase, encoded by FUT79_RS04330 [WP_024752313_1].
- L-alanine-D-glutamate-meso-2,6-diaminoheptanedioate-D-alanine + H2O -> L-alanine-D-glutamate-meso-2,6-diaminoheptanedioate + D-Alanine in the cytosol. Tetrapeptide L,D-carboxypeptidase, no gene assigned.
- L-alanine-D-glutamate-meso-2,6-diaminoheptanedioate + H2O -> Meso-2,6-Diaminoheptanedioate + L-alanine-D-glutamate in the cytosol. L-alanyl-gamma-D-glutamyl-meso-diaminopimelate hydrolase, no gene assigned.
- L-alanine-D-glutamate <-> L-alanine-L-glutamate in the cytosol. L-alanyl-gamma-glutamate epimerase (EC 5.1.1.20), no gene assigned.
- L-alanine-L-glutamate + H2O -> L-Alanine + L-Glutamate in the cytosol. L-alanyl-gamma-L-glutamate peptidase (EC 3.4.13.18), encoded by WP_024752821.1 or WP_024753577.1.
- L-alanine-D-glutamate-meso-2,6-diaminoheptanedioate + ATP + UDP-N-acetylmuramate -> ADP + H+ + Phosphate + UDP-N-acetylmuramoyl-L-alanyl-D-gamma-glutamyl-meso-2,6-diaminopimelate in the cytosol. UDP-N-acetylmuramate:L-alanyl-gamma-D-glutamyl-meso-diaminopimelate ligase, no gene assigned.
- N-Acetyl-D-glucosamine(anhydrous)N-Acetylmuramic acid + H2O -> N-Acetyl-D-glucosamine + 1,6-anhydrous-N-Acetylmuramate in the cytosol. N-Acetyl-D-glucosamine(anhydrous)N-Acetylmuramyl beta -1,4-N-acetylglucosaminidase, encoded by FUT79_RS10180 [WP_024751951_1] or WP_024752582.1 or WP_024753057.1.
- N-Acetyl-D-glucosamine + ATP -> N-Acetyl-D-glucosamine 6-phosphate + ADP + H+ in the cytosol. N-acetylglucosamine kinase (EC 2.7.1.59), no gene assigned.
- 1,6-anhydrous-N-Acetylmuramate + ATP + H2O -> N-acetylmuramate 6-phosphate + ADP + H+ in the cytosol. 1,6-anhydrous-N-Acetylmuramate kinase, no gene assigned.
- N-Acetyl-D-glucosamine(anhydrous)N-Acetylmuramyl-tetrapeptide + H2O -> N-Acetyl-D-glucosamine + 1,6-anhydrous-N-Acetylmuramyl-tetrapeptide in the cytosol. N-Acetyl-D-glucosamine(anhydrous)N-Acetylmuramyl-tetrapeptide beta -1,4-N-acetylglucosaminidase, encoded by FUT79_RS10180 [WP_024751951_1] or WP_024752582.1 or WP_024753057.1.
- 1,6-anhydrous-N-Acetylmuramyl-tetrapeptide + H2O -> L-alanine-D-glutamate-meso-2,6-diaminoheptanedioate-D-alanine + 1,6-anhydrous-N-Acetylmuramate in the cytosol. Anhydrous-N-Acetylmuramyl-tetrapeptide amidase, encoded by FUT79_RS04330 [WP_024752313_1].
- H2O + Two disacharide linked murein units, tetrapeptide corsslinked tetrapeptide (A2pm->D-ala) (middle of chain) -> Two linked disacharide tetrapeptide murein units (uncrosslinked, middle of chain) in the periplasm. Murein D,D-endopeptidase (murein4px4p) (periplasm), no gene assigned.
- Two linked disacharide tetrapeptide murein units (uncrosslinked, middle of chain) -> 2 N-Acetyl-D-glucosamine(anhydrous)N-Acetylmuramyl-tetrapeptide in the periplasm. Murein lytic transglycosylase (murein4p4p) (periplasm), encoded by FUT79_RS10350 [WP_024751973_1] or FUT79_RS05530 [WP_024753335_1] or WP_039943523.1.
- H2O + Two disacharide linked murein units, tripeptide crosslinked tripeptide (A2pm->A2pm) (middle of chain) -> Two linked disacharide tripeptide murein units (uncrosslinked, middle of chain) in the periplasm. Murein L,D-endopeptidase (murein3px3p) (periplasm), encoded by sppA [WP_024752351_1] or FUT79_RS08460 [WP_024752411_1] or WP_024752417.1.
- Two linked disacharide tripeptide murein units (uncrosslinked, middle of chain) -> 2 N-Acetyl-D-glucosamine(anhydrous)N-Acetylmuramyl-tripeptide in the periplasm. Murein lytic transglycosylase (murein3p3p) (periplasm), encoded by FUT79_RS10350 [WP_024751973_1] or FUT79_RS05530 [WP_024753335_1] or WP_039943523.1.
- N-Acetyl-D-glucosamine(anhydrous)N-Acetylmuramyl-tripeptide [periplasm] + H+ [periplasm] -> N-Acetyl-D-glucosamine(anhydrous)N-Acetylmuramyl-tripeptide [cytosol] + H+ [cytosol]. GlcNAc-anhMurNAc tripeptide transport in via proton symport (periplasm), no gene assigned.
- N-Acetyl-D-glucosamine(anhydrous)N-Acetylmuramyl-tripeptide + H2O -> L-alanine-D-glutamate-meso-2,6-diaminoheptanedioate + N-Acetyl-D-glucosamine(anhydrous)N-Acetylmuramic acid in the cytosol. N-Acetyl-D-glucosamine(anhydrous)N-Acetylmuramyl-tripeptide amidase, encoded by FUT79_RS04330 [WP_024752313_1].
- N-Acetyl-D-glucosamine(anhydrous)N-Acetylmuramyl-tripeptide + H2O -> N-Acetyl-D-glucosamine + 1,6-anhydrous-N-Acetylmuramyl-tripeptide in the cytosol. N-Acetyl-D-glucosamine(anhydrous)N-Acetylmuramyl-tripeptide beta -1,4-N-acetylglucosaminidase, encoded by FUT79_RS10180 [WP_024751951_1] or WP_024752582.1 or WP_024753057.1.
- 1,6-anhydrous-N-Acetylmuramyl-tripeptide + H2O -> L-alanine-D-glutamate-meso-2,6-diaminoheptanedioate + 1,6-anhydrous-N-Acetylmuramate in the cytosol. Anhydrous-N-Acetylmuramyl-tripeptide amidase, encoded by FUT79_RS04330 [WP_024752313_1].
- H2O + Two disacharide linked murein units, pentapeptide corsslinked tripeptide (A2pm->A2pm) (middle of chain) -> Two linked disacharide pentapeptide and tripeptide murein units (uncrosslinked, middle of chain) in the periplasm. Murein L,D-endopeptidase (murein5px3p) (periplasm), encoded by sppA [WP_024752351_1] or FUT79_RS08460 [WP_024752411_1] or WP_024752417.1.
- Two linked disacharide tetrapeptide and tripeptide murein units (uncrosslinked, middle of chain) -> N-Acetyl-D-glucosamine(anhydrous)N-Acetylmuramyl-tripeptide + N-Acetyl-D-glucosamine(anhydrous)N-Acetylmuramyl-tetrapeptide in the periplasm. Murein lytic transglycosylase (murein4p3p) (periplasm), encoded by FUT79_RS10350 [WP_024751973_1] or FUT79_RS05530 [WP_024753335_1] or WP_039943523.1.

Genes: FUT79_RS04330, FUT79_RS10180, WP_024752582.1, WP_024753057.1, WP_024752821.1, WP_024753577.1, sppA, FUT79_RS08460, WP_024752417.1, FUT79_RS10350, FUT79_RS05530, WP_039943523.1

Subsystem: Murein Recycling